External stimuli response > symbiont > symbiosis signalling pathway > LysM receptor kinase (NFR1/LYK3)
Oryza alta, MapMan bin assignment (PLAZA 5.0)

Identifier: 26.10.1.1
Parent bin: External stimuli response > symbiont > symbiosis signalling pathway

Genes assigned to this bin (2):
- GWHGAZTO016954
- GWHGAZTO068693
